# RNA processing > RNA 3'-end processing > mRNA polyadenylation > Cleavage and Polyadenylation Specificity Factor (CPSF) complex > phosphatase component Ssu72

Organism: Schrenkiella parvula
Source: MapMan bin assignment (PLAZA 5.0)

Genes assigned to this bin (1):
- Sp5g29010

Identifier: 16.3.1.2.10
Parent bin: RNA processing > RNA 3'-end processing > mRNA polyadenylation > Cleavage and Polyadenylation Specificity Factor (CPSF) complex
